Ethanolamine degradation in Methylobacterium soli

Class: Amine and polyamine degradation. Proteins placed by automatic annotation (unreviewed entries).

Member: ethanolamine ammonia-lyase (EC 4.3.1.7). Genes: eutB (F6X53_13775, A0A6L3SXS0), eutC (F6X53_13770, A0A6L3T1Z1)
  ethanolamine = acetaldehyde + NH4(+) [RHEA:15313]
